MapMan bin: RNA processing > RNA 3'-end processing > mRNA polyadenylation > Cleavage and Polyadenylation Specificity Factor (CPSF) complex > ubiquitin ligase component PQT3/MPE1
Species: Calamus simplicifolius
Database: MapMan bin assignment (PLAZA 5.0)
Identifier: 16.3.1.2.8
Parent bin: RNA processing > RNA 3'-end processing > mRNA polyadenylation > Cleavage and Polyadenylation Specificity Factor (CPSF) complex

Genes assigned to this bin (7):
CALSI_Maker00006730, CALSI_Maker00006733, CALSI_Maker00020973, CALSI_Maker00029879, CALSI_Maker00033474, CALSI_Maker00039079, CALSI_Maker00039080
